L-proline degradation into L-glutamate in Pelodiscus sinensis

Class: Amino-acid degradation. Proteins placed by automatic annotation (unreviewed entries).

Sub-pathway: L-glutamate from L-proline
Step 2 of 2: L-glutamate gamma-semialdehyde dehydrogenase (EC 1.2.1.88). Genes: ENSPSIG00000006074.1 (K7FFD9)
  L-glutamate 5-semialdehyde + NAD(+) + H2O = L-glutamate + NADH + 2 H(+) [RHEA:30235]
